Organism: Zea mays CML52
Source: MaizeGDB_E2P2_CML52 E2P2 pathway table (computationally predicted pathway/genome database)

Steps:
1. (2E,6E)-farnesyl diphosphate => valencene + diphosphate (EC 4.2.3.73)
   enzyme: valencene synthase, encoded by Zm00019ab039210, Zm00019ab119080
2. (2E,6E)-farnesyl diphosphate => 7-epi-α-selinene + diphosphate (EC 4.2.3.86)
   no enzyme is linked to this step in the database

Genes (2): Zm00019ab039210, Zm00019ab119080

Pathway name: valencene and 7-epi-α-selinene biosynthesis

Identifier: PWY-6291
Synonyms: valencene and 7-epi-α-selinene biosynthesis
Pathway class: Aroma Compound Biosynthesis; Sesquiterpenoid Biosynthesis
Linked pathways: (2E,6E)-farnesyl diphosphate -> trans, trans-farnesyl diphosphate biosynthesis
Expected taxonomic range: cellular organisms
Expected taxonomic range: cellular organisms
References: PMID 15464152, 19359488

Summary (from the reference record of this pathway):
Citrus-based cosmetic products occupy an important place in fragrance related industrial products. One of the main flavor contributing agents is a sesquiterpene called Valencene and it is easily isolated from valencia organes. It is present in a number of plant species.The biosynthesis of this sesquiterpene is facilitated by occurance of the valencene synthase [PMID 15464152]. Valencene has been isolated from fungi also. In grapes anthers have been found to be the floral structures that produce high amounts of sesquiterpens, indicative of their role for pollination via the volatiles of floral scent [PMID 19359488]. This happens during teh prebloom period differeing significantly from flower scent volatiles that are produced during bloom and mainly attributed to other floral parts such as petals, the localization of the TPS and its products in the pollen is a new way of studying the biology of scent formation and its use in the natural biology of pollinator attractant.
